Siroheme biosynthesis in Acidianus infernus

Class: Porphyrin-containing compound metabolism. Proteins placed by automatic annotation (unreviewed entries).

Other members. Genes: D1867_05220 (A0A6A9QEP6)
